L-valine biosynthesis in Verticiella sediminum

Class: Amino-acid biosynthesis. Proteins placed by automatic annotation (unreviewed entries).

Sub-pathway: L-valine from pyruvate
Step 1 of 4: acetolactate synthase (EC 2.2.1.6). Genes: FOZ76_23955 (A0A556A956), ilvN (FOZ76_23950, A0A556A967), ilvN (FOZ76_09150, A0A556AU10), ilvB (FOZ76_09360, A0A556AU45), ilvB (FOZ76_09145, A0A556AVJ2)
  2 pyruvate + H(+) = (2S)-2-acetolactate + CO2 [RHEA:25249]
Step 2 of 4: ketol-acid reductoisomerase (NADP(+)) (EC 1.1.1.86); ketol-acid reductoisomerase [NAD(P)(+)] (EC 1.1.1.383). Genes: ilvC (FOZ76_23945, A0A556A952)
  (2R)-2,3-dihydroxy-3-methylbutanoate + NADP(+) = (2S)-2-acetolactate + NADPH + H(+) [RHEA:22068]
  (2R,3R)-2,3-dihydroxy-3-methylpentanoate + NADP(+) = (S)-2-ethyl-2-hydroxy-3-oxobutanoate + NADPH + H(+) [RHEA:13493]
Step 3 of 4: dihydroxy-acid dehydratase (EC 4.2.1.9). Genes: ilvD (FOZ76_02880, A0A556AZE6), ilvD (FOZ76_02865, A0A556AZF1)
  (2R,3R)-2,3-dihydroxy-3-methylpentanoate = (S)-3-methyl-2-oxopentanoate + H2O [RHEA:27694]
  (2R)-2,3-dihydroxy-3-methylbutanoate = 3-methyl-2-oxobutanoate + H2O [RHEA:24809]
Step 4 of 4: branched-chain-amino-acid transaminase (EC 2.6.1.42). Genes: ilvE (FOZ76_06725, A0A556AVN6)
  L-leucine + 2-oxoglutarate = 4-methyl-2-oxopentanoate + L-glutamate [RHEA:18321]
  L-valine + 2-oxoglutarate = 3-methyl-2-oxobutanoate + L-glutamate [RHEA:24813]
  L-isoleucine + 2-oxoglutarate = (S)-3-methyl-2-oxopentanoate + L-glutamate [RHEA:24801]
